XMP biosynthesis via de novo pathway in Saimiri boliviensis boliviensis

Class: Purine metabolism. Proteins placed by automatic annotation (unreviewed entries).

Sub-pathway: XMP from IMP
Step 1 of 1: IMP dehydrogenase (EC 1.1.1.205). Genes: IMPDH (A0A2K6S0H2)
  IMP + NAD(+) + H2O = XMP + NADH + H(+) [RHEA:11708]
